Pathway: Sphingolipid metabolism - Mycobacterium dioxanotrophicus
KEGG pathway mdx00600
Organism: Mycobacterium dioxanotrophicus (Prokaryotes > Bacteria > Actinomycetota > Mycobacterium)
Projected from a reference pathway through KEGG orthologs, so not all of it need apply to this organism.
Class: Metabolism > Lipid metabolism

Reactions
- Digalactosylceramide => Galactosylceramide. Digalactosylceramide + H2O <=> Galactosylceramide + D-Galactose (R04019, EC 3.2.1.22). Catalysed by alpha-galactosidase: BTO20_08985, BTO20_06525.
- alpha-D-Galactosyl-(1->4)-beta-D-galactosyl-(1->4)-beta-D-glucosyl-(1<->1)-ceramide => Lactosylceramide. alpha-D-Galactosyl-(1->4)-beta-D-galactosyl-(1->4)-beta-D-glucosyl-(1<->1)-ceramide + H2O <=> D-Galactose + Lactosylceramide (R03618, EC 3.2.1.22). Catalysed by alpha-galactosidase: BTO20_08985, BTO20_06525.
